EMBL GEMs Mycobacterium franklinii CV002: Glutamate metabolism
Organism: Mycobacterium franklinii CV002
5 reactions and 6 genes.
The model file names no subsystems; reactions are grouped by the subsystem or pathway that their identifiers have in BiGG, VMH, KEGG or MetaCyc, so a group may be only a fragment of its pathway.

reaction | equation | compartment | EC | gene rule | PMID
Glutamine synthetase | ATP + L-Glutamate + Ammonium => ADP + L-Glutamine + H+ + Phosphate | cytosol | 6.3.1.2 | WP_078336371.1 | -
Glutamate synthase (NADPH) | 2-Oxoglutarate + L-Glutamine + H+ + NADPH => 2 L-Glutamate + NADP+ | cytosol | 1.4.1.13 | WP_078335734.1 and WP_078335735.1 | -
Glutamate Decarboxylase | L-Glutamate + H+ => 4-Aminobutanoate + CO2 | cytosol | 4.1.1.15 | WP_078333079.1 | -
Glutamate dehydrogenase  NAD | L-Glutamate + H2O + NAD+ => 2-Oxoglutarate + H+ + NADH + Ammonium | cytosol | 1.4.1.4 | WP_078333006.1 | -
Glutamate dehydrogenase (NADP) | L-Glutamate + H2O + NADP+ <=> 2-Oxoglutarate + H+ + NADPH + Ammonium | cytosol | 1.4.1.4 | WP_078333117.1 | -

Genes: WP_078336371.1, WP_078333079.1, WP_078333006.1, WP_078333117.1, WP_078335734.1, WP_078335735.1